Pathway: Flavonoid biosynthesis - Quercus suber (cork oak)
KEGG pathway qsu00941
Organism: Quercus suber (cork oak) (Eukaryotes > Plants > Eudicots > Beech family)
Genes are placed on KEGG's reference pathway by orthology. The organism may not use every step.
Class: Metabolism > Biosynthesis of other secondary metabolites

Flavonoids are a major class of plant secondary metabolites that serves a multitude of functions including pigments and antioxidant activity. Flavonoids are synthesized from phenylpropanoid derivatives by condensation with malonyl-CoA. For example, condensation of p-coumaroyl-CoA (C6-C3) with three malonyl-CoA (C3) molecules results in naringenin chalcone with a diphenylpropane (C6-C3-C6) unit, which is converted to naringenin with the flavone (2-phenylchromen-4-one) backbone by conjugate ring closure. These and further modifications yield a variety of structural forms including chalcones, flavanones, dihyroflavonols, and flavans, anthocyanins, flavones and flavonols, and isoflavonoids.

## Flavonoid biosynthesis, naringenin => pelargonidin (module M00138, complete in this genome)
1. Naringenin => Dihydrokaempferol. Naringenin + 2-Oxoglutarate + Oxygen <=> Dihydrokaempferol + Succinate + CO2 (R02444, EC 1.14.11.9). Catalysed by naringenin 3-dioxygenase: 112035407.
2. Dihydrokaempferol => cis-3,4-Leucopelargonidin. cis-3,4-Leucopelargonidin + NADP+ <=> Dihydrokaempferol + NADPH + H+ (R03123, EC 1.1.1.219). Catalysed by bifunctional dihydroflavonol 4-reductase/flavanone 4-reductase: 111984642, 111984643.
3. cis-3,4-Leucopelargonidin => Pelargonidin. cis-3,4-Leucopelargonidin + 2-Oxoglutarate + Oxygen <=> Pelargonidin + Succinate + CO2 + 2 H2O (R04276, EC 1.14.20.4). Catalysed by anthocyanidin synthase: 111989281.

## Flavanone biosynthesis, p-coumaroyl-CoA => liquiritigenin (module M00940, complete in this genome)
1. p-Coumaroyl-CoA => Isoliquiritigenin. p-Coumaroyl-CoA + 3 Malonyl-CoA + NADPH + H+ <=> Isoliquiritigenin + 4 CoA + 3 CO2 + NADP+ + H2O (R06568, EC 2.3.1.170). Catalysed by chalcone synthase: 111992239, 112000526, 112012479, 112012481, 112027584, 111996007, 112025740; chalcone reductase: 112027554.
2. Isoliquiritigenin <=> Liquiritigenin (R06556, EC 5.5.1.6). Catalysed by chalcone isomerase: 112015807, 112019464.

## Further reactions
* Naringenin => Eriodictyol. Naringenin + [Reduced NADPH---hemoprotein reductase] + Oxygen <=> Eriodictyol + [Oxidized NADPH---hemoprotein reductase] + H2O (R02442, EC 1.14.14.81, 1.14.14.82). Catalysed by flavonoid 3'-monooxygenase: 112039462; flavonoid 3',5'-hydroxylase: 112039568, 111992819.
* Luteolin => Tricetin. Luteolin + [Reduced NADPH---hemoprotein reductase] + Oxygen <=> Tricetin + [Oxidized NADPH---hemoprotein reductase] + H2O (R10260, EC 1.14.14.81). Catalysed by flavonoid 3',5'-hydroxylase: 112039568, 111992819.
* Eriodictyol => Taxifolin. Eriodictyol + 2-Oxoglutarate + Oxygen <=> Taxifolin + Succinate + CO2 (R03640, EC 1.14.11.9). Catalysed by naringenin 3-dioxygenase: 112035407.
* Taxifolin => Quercetin. Taxifolin + 2-Oxoglutarate + Oxygen <=> Quercetin + Succinate + CO2 + H2O (R02160, EC 1.14.20.6). Catalysed by flavonol synthase: 112004171, 112003934, 112033039.
* Quercetin => Myricetin. Quercetin + [Reduced NADPH---hemoprotein reductase] + Oxygen <=> Myricetin + [Oxidized NADPH---hemoprotein reductase] + H2O (R10258, EC 1.14.14.81). Catalysed by flavonoid 3',5'-hydroxylase: 112039568, 111992819.
* Taxifolin => Leucocyanidin. Leucocyanidin + NADP+ <=> Taxifolin + NADPH + H+ (R03636, EC 1.1.1.219). Catalysed by bifunctional dihydroflavonol 4-reductase/flavanone 4-reductase: 111984642, 111984643.
* Leucocyanidin => Cyanidin. Cyanidin + Succinate + CO2 + 2 H2O <=> Leucocyanidin + 2-Oxoglutarate + Oxygen + H+ (R05036, EC 1.14.20.4). Catalysed by anthocyanidin synthase: 111989281.
* Cyanidin => (-)-Epicatechin. (-)-Epicatechin + 2 NADP+ <=> Cyanidin + 2 NADPH + H+ (R06542, EC 1.3.1.77). Catalysed by anthocyanidin reductase: 111989132.
* Leucocyanidin => Taxifolin. Leucocyanidin + 2-Oxoglutarate + Oxygen <=> Taxifolin + Succinate + CO2 + H2O (R05723, EC 1.14.20.4). Catalysed by anthocyanidin synthase: 111989281.
* Taxifolin => Dihydromyricetin. Taxifolin + [Reduced NADPH---hemoprotein reductase] + Oxygen <=> Dihydromyricetin + [Oxidized NADPH---hemoprotein reductase] + H2O (R03639, EC 1.14.14.81). Catalysed by flavonoid 3',5'-hydroxylase: 112039568, 111992819.
* Dihydromyricetin => Leucodelphinidin. Leucodelphinidin + NADP+ <=> Dihydromyricetin + NADPH + H+ (R05038, EC 1.1.1.219). Catalysed by bifunctional dihydroflavonol 4-reductase/flavanone 4-reductase: 111984642, 111984643.
* Leucodelphinidin => Delphinidin. Delphinidin + Succinate + CO2 + 2 H2O <=> Leucodelphinidin + 2-Oxoglutarate + Oxygen + H+ (R05037, EC 1.14.20.4). Catalysed by anthocyanidin synthase: 111989281.
* Delphinidin => (-)-Epigallocatechin. (-)-Epigallocatechin + 2 NADP+ <=> Delphinidin + 2 NADPH + H+ (R06543, EC 1.3.1.77). Catalysed by anthocyanidin reductase: 111989132.
* Leucodelphinidin => (+)-Gallocatechin. Leucodelphinidin + NADPH + H+ <=> (+)-Gallocatechin + NADP+ + H2O (R06533, EC 1.17.1.3). Catalysed by leucoanthocyanidin reductase: 112036510, 112024706.
* Dihydromyricetin => Myricetin. Dihydromyricetin + 2-Oxoglutarate + Oxygen <=> Myricetin + Succinate + CO2 + H2O (R06539, EC 1.14.20.6). Catalysed by flavonol synthase: 112004171, 112003934, 112033039.
* Leucocyanidin => (+)-Catechin. Leucocyanidin + NADPH + H+ <=> (+)-Catechin + NADP+ + H2O (R06532, EC 1.17.1.3). Catalysed by leucoanthocyanidin reductase: 112036510, 112024706.
* Eriodictyol => Luteoforol. Luteoforol + NADP+ <=> Eriodictyol + NADPH + H+ (R04901, EC 1.1.1.234). Catalysed by bifunctional dihydroflavonol 4-reductase/flavanone 4-reductase: 111984642, 111984643.
* Eriodictyol => Pentahydroxyflavanone. Eriodictyol + [Reduced NADPH---hemoprotein reductase] + Oxygen <=> Pentahydroxyflavanone + [Oxidized NADPH---hemoprotein reductase] + H2O (R04902, EC 1.14.14.81). Catalysed by flavonoid 3',5'-hydroxylase: 112039568, 111992819.
* Pentahydroxyflavanone => Dihydromyricetin. Pentahydroxyflavanone + 2-Oxoglutarate + Oxygen <=> Dihydromyricetin + Succinate + CO2 (R05039, EC 1.14.11.9). Catalysed by naringenin 3-dioxygenase: 112035407.
* Apigenin => Luteolin. Apigenin + [Reduced NADPH---hemoprotein reductase] + Oxygen <=> Luteolin + [Oxidized NADPH---hemoprotein reductase] + H2O (R06537, EC 1.14.14.81, 1.14.14.82). Catalysed by flavonoid 3'-monooxygenase: 112039462; flavonoid 3',5'-hydroxylase: 112039568, 111992819.
* Naringenin => Apiforol. Naringenin + NADPH + H+ <=> Apiforol + NADP+ (R06610, EC 1.1.1.234). Catalysed by bifunctional dihydroflavonol 4-reductase/flavanone 4-reductase: 111984642, 111984643.
* Dihydrokaempferol => Taxifolin. Dihydrokaempferol + [Reduced NADPH---hemoprotein reductase] + Oxygen <=> Taxifolin + [Oxidized NADPH---hemoprotein reductase] + H2O (R03124, EC 1.14.14.81, 1.14.14.82). Catalysed by flavonoid 3'-monooxygenase: 112039462; flavonoid 3',5'-hydroxylase: 112039568, 111992819.
* Dihydrokaempferol => Kaempferol. Dihydrokaempferol + 2-Oxoglutarate + Oxygen <=> Kaempferol + Succinate + CO2 + H2O (R03126, EC 1.14.20.6). Catalysed by flavonol synthase: 112004171, 112003934, 112033039.
* Kaempferol => Quercetin. Kaempferol + [Reduced NADPH---hemoprotein reductase] + Oxygen <=> Quercetin + [Oxidized NADPH---hemoprotein reductase] + H2O (R06538, EC 1.14.14.81, 1.14.14.82). Catalysed by flavonoid 3'-monooxygenase: 112039462; flavonoid 3',5'-hydroxylase: 112039568, 111992819.
* cis-3,4-Leucopelargonidin => Dihydrokaempferol. cis-3,4-Leucopelargonidin + 2-Oxoglutarate + Oxygen <=> Dihydrokaempferol + Succinate + CO2 + H2O (R06540, EC 1.14.20.4). Catalysed by anthocyanidin synthase: 111989281.
* cis-3,4-Leucopelargonidin => Afzelechin. cis-3,4-Leucopelargonidin + NADPH + H+ <=> Afzelechin + NADP+ + H2O (R06615, EC 1.17.1.3). Catalysed by leucoanthocyanidin reductase: 112036510, 112024706.
* Pelargonidin => (-)-Epiafzelechin. (-)-Epiafzelechin + 2 NADP+ <=> Pelargonidin + 2 NADPH + H+ (R06541, EC 1.3.1.77). Catalysed by anthocyanidin reductase: 111989132.
* p-Coumaroyl-CoA => Naringenin chalcone. p-Coumaroyl-CoA + 3 Malonyl-CoA <=> Naringenin chalcone + 4 CoA + 3 CO2 (R01613, EC 2.3.1.74). Catalysed by chalcone synthase: 111992239, 112000526, 112012479, 112012481, 112027584, 111996007, 112025740.
* Naringenin chalcone => Naringenin. Naringenin <=> Naringenin chalcone (R02446, EC 5.5.1.6). Catalysed by chalcone isomerase: 112015807, 112019464.
* p-Coumaroyl-CoA => 4-Coumaroylshikimate. p-Coumaroyl-CoA + Shikimate <=> CoA + 4-Coumaroylshikimate (R02416, EC 2.3.1.133). Catalysed by shikimate O-hydroxycinnamoyltransferase: 112033159, 112033417, 112034716, 112030427, 112024953, 112027202, 112027207, 112038476, 112032945, 112034195, 112034204, 112035317, 112035320, 112035321, 112035322, 112035323, 112035326, 112035331, 112035332, 111995060, 111998890, 111998891, 112003335, 111990517, 112003563, 112015385, 112003707, 112015570, 111983985, 112008919, 112010639, 111990947, 112001123, 112003976, 112003994, 112011965, 112015231, 112004056, 112004177, 112017737, 112020154, 111994477, 111992278, 112003589.
* 4-Coumaroylshikimate => 5-O-Caffeoylshikimic acid. 4-Coumaroylshikimate + [Reduced NADPH---hemoprotein reductase] + Oxygen <=> 5-O-Caffeoylshikimic acid + [Oxidized NADPH---hemoprotein reductase] + H2O (R06582, EC 1.14.14.96). Catalysed by 5-O-(4-coumaroyl)-D-quinate 3'-monooxygenase: 112007479, 112007503.
* 5-O-Caffeoylshikimic acid => Caffeoyl-CoA. 5-O-Caffeoylshikimic acid + CoA <=> Caffeoyl-CoA + Shikimate (R07433, EC 2.3.1.133). Catalysed by shikimate O-hydroxycinnamoyltransferase: 112033159, 112033417, 112034716, 112030427, 112024953, 112027202, 112027207, 112038476, 112032945, 112034195, 112034204, 112035317, 112035320, 112035321, 112035322, 112035323, 112035326, 112035331, 112035332, 111995060, 111998890, 111998891, 112003335, 111990517, 112003563, 112015385, 112003707, 112015570, 111983985, 112008919, 112010639, 111990947, 112001123, 112003976, 112003994, 112011965, 112015231, 112004056, 112004177, 112017737, 112020154, 111994477, 111992278, 112003589.
* Caffeoyl-CoA => Feruloyl-CoA. S-Adenosyl-L-methionine + Caffeoyl-CoA <=> S-Adenosyl-L-homocysteine + Feruloyl-CoA (R01942, EC 2.1.1.104). Catalysed by caffeoyl-CoA O-methyltransferase: 111992262, 111988801, 112010772, 112010777, 112010778, 112010783.
* Feruloyl-CoA => Homoeriodictyol chalcone. Feruloyl-CoA + 3 Malonyl-CoA <=> Homoeriodictyol chalcone + 4 CoA + 3 CO2 (R07989, EC 2.3.1.74). Catalysed by chalcone synthase: 111992239, 112000526, 112012479, 112012481, 112027584, 111996007, 112025740.
* Caffeoyl-CoA => Eriodictyol chalcone. Caffeoyl-CoA + 3 Malonyl-CoA <=> Eriodictyol chalcone + 4 CoA + 3 CO2 (R07988, EC 2.3.1.74). Catalysed by chalcone synthase: 111992239, 112000526, 112012479, 112012481, 112027584, 111996007, 112025740.
* p-Coumaroyl-CoA => p-Coumaroyl quinic acid. p-Coumaroyl-CoA + Quinate <=> CoA + p-Coumaroyl quinic acid (R07432, EC 2.3.1.133). Catalysed by shikimate O-hydroxycinnamoyltransferase: 112033159, 112033417, 112034716, 112030427, 112024953, 112027202, 112027207, 112038476, 112032945, 112034195, 112034204, 112035317, 112035320, 112035321, 112035322, 112035323, 112035326, 112035331, 112035332, 111995060, 111998890, 111998891, 112003335, 111990517, 112003563, 112015385, 112003707, 112015570, 111983985, 112008919, 112010639, 111990947, 112001123, 112003976, 112003994, 112011965, 112015231, 112004056, 112004177, 112017737, 112020154, 111994477, 111992278, 112003589.
* p-Coumaroyl quinic acid => Chlorogenate. p-Coumaroyl quinic acid + [Reduced NADPH---hemoprotein reductase] + Oxygen <=> Chlorogenate + [Oxidized NADPH---hemoprotein reductase] + H2O (R04342, EC 1.14.14.96). Catalysed by 5-O-(4-coumaroyl)-D-quinate 3'-monooxygenase: 112007479, 112007503.
* Chlorogenate => Caffeoyl-CoA. Caffeoyl-CoA + Quinate <=> CoA + Chlorogenate (R01945, EC 2.3.1.133). Catalysed by shikimate O-hydroxycinnamoyltransferase: 112033159, 112033417, 112034716, 112030427, 112024953, 112027202, 112027207, 112038476, 112032945, 112034195, 112034204, 112035317, 112035320, 112035321, 112035322, 112035323, 112035326, 112035331, 112035332, 111995060, 111998890, 111998891, 112003335, 111990517, 112003563, 112015385, 112003707, 112015570, 111983985, 112008919, 112010639, 111990947, 112001123, 112003976, 112003994, 112011965, 112015231, 112004056, 112004177, 112017737, 112020154, 111994477, 111992278, 112003589.
* Dihydro-4-coumaroyl-CoA => Phloretin. Dihydro-4-coumaroyl-CoA + 3 Malonyl-CoA <=> Phloretin + 4 CoA + 3 CO2 (R12117, EC 2.3.1.74). Catalysed by chalcone synthase: 111992239, 112000526, 112012479, 112012481, 112027584, 111996007, 112025740.
* Phloretin => Phlorizin. UDP-glucose + Phloretin <=> UDP + Phlorizin (R12088, EC 2.4.1.357). Catalysed by phlorizin synthase: 112038347, 111988070, 112001084, 112001087.
* Butein <=> Butin (R07995, EC 5.5.1.6). Catalysed by chalcone isomerase: 112015807, 112019464.
* Butin => Fustin. Butin + 2-Oxoglutarate + Oxygen <=> Fustin + Succinate + CO2 (R07997, EC 1.14.11.9). Catalysed by naringenin 3-dioxygenase: 112035407.
* Fustin => Fisetinidol-4beta-ol. Fisetinidol-4beta-ol + NADP+ <=> Fustin + NADPH + H+ (R07999, EC 1.1.1.219). Catalysed by bifunctional dihydroflavonol 4-reductase/flavanone 4-reductase: 111984642, 111984643.
* Liquiritigenin => Garbanzol. Liquiritigenin + 2-Oxoglutarate + Oxygen <=> Garbanzol + Succinate + CO2 (R07996, EC 1.14.11.9). Catalysed by naringenin 3-dioxygenase: 112035407.
* Garbanzol => 5-Deoxyleucopelargonidin. 5-Deoxyleucopelargonidin + NADP+ <=> Garbanzol + NADPH + H+ (R07998, EC 1.1.1.219). Catalysed by bifunctional dihydroflavonol 4-reductase/flavanone 4-reductase: 111984642, 111984643.
* Garbanzol => Fustin. Garbanzol + [Reduced NADPH---hemoprotein reductase] + Oxygen <=> Fustin + [Oxidized NADPH---hemoprotein reductase] + H2O (R08032, EC 1.14.14.82). Catalysed by flavonoid 3'-monooxygenase: 112039462.
* Liquiritigenin => Butin. Liquiritigenin + [Reduced NADPH---hemoprotein reductase] + Oxygen <=> Butin + [Oxidized NADPH---hemoprotein reductase] + H2O (R08002, EC 1.14.14.82). Catalysed by flavonoid 3'-monooxygenase: 112039462.
* Cinnamoyl-CoA => Pinocembrin chalcone. Cinnamoyl-CoA + 3 Malonyl-CoA <=> Pinocembrin chalcone + 4 CoA + 3 CO2 (R07987, EC 2.3.1.74). Catalysed by chalcone synthase: 111992239, 112000526, 112012479, 112012481, 112027584, 111996007, 112025740.
* Pinocembrin chalcone <=> Pinocembrin (R07990, EC 5.5.1.6). Catalysed by chalcone isomerase: 112015807, 112019464.
* Pinocembrin => Pinobanksin. Pinocembrin + 2-Oxoglutarate + Oxygen <=> Pinobanksin + Succinate + CO2 (R07993, EC 1.14.11.9). Catalysed by naringenin 3-dioxygenase: 112035407.
* Pinobanksin => Galangin. Pinobanksin + 2-Oxoglutarate + Oxygen <=> Galangin + Succinate + CO2 + H2O (R08082, EC 1.14.20.6). Catalysed by flavonol synthase: 112004171, 112003934, 112033039.
* Cinnamoyl-CoA => p-Coumaroyl-CoA. Cinnamoyl-CoA + [Reduced NADPH---hemoprotein reductase] + Oxygen <=> p-Coumaroyl-CoA + [Oxidized NADPH---hemoprotein reductase] + H2O (R08815, EC 1.14.14.91). Catalysed by trans-cinnamate 4-monooxygenase: 112039883, 112005113, 112004043, 111996133.

## Modules complete in this genome
* Flavanone biosynthesis, phenylalanine => naringenin (M00137)
* Flavonoid biosynthesis, naringenin => pelargonidin (M00138)
* Flavanone biosynthesis, p-coumaroyl-CoA => liquiritigenin (M00940)
